L-methionine biosynthesis via de novo pathway in Campylobacter sputorum subsp. sputorum

Class: Amino-acid biosynthesis. Proteins placed by automatic annotation (unreviewed entries).

Sub-pathway: L-homoserine from L-aspartate
Step 1 of 3: aspartate kinase (EC 2.7.2.4). Genes: lysC (NCTC12475_01585, A0A381DL52)
  L-aspartate + ATP = 4-phospho-L-aspartate + ADP [RHEA:23776]
Step 2 of 3: aspartate-semialdehyde dehydrogenase (EC 1.2.1.11). Genes: asd (NCTC12475_00981, A0A381DJ92)
  L-aspartate 4-semialdehyde + phosphate + NADP(+) = 4-phospho-L-aspartate + NADPH + H(+) [RHEA:24284]
Step 3 of 3: homoserine dehydrogenase (EC 1.1.1.3). Genes: hom (NCTC12475_00812, A0A381DJ03)
  L-homoserine + NADP(+) = L-aspartate 4-semialdehyde + NADPH + H(+) [RHEA:15761]

Sub-pathway: L-methionine from L-homocysteine (MetE route)
Step 1 of 1: 5-methyltetrahydropteroyltriglutamate--homocysteine S-methyltransferase (EC 2.1.1.14). Genes: metE (NCTC12475_00112, A0A381DGV4)
  5-methyltetrahydropteroyltri-L-glutamate + L-homocysteine = tetrahydropteroyltri-L-glutamate + L-methionine [RHEA:21196]

Sub-pathway: O-acetyl-L-homoserine from L-homoserine
Step 1 of 1: homoserine O-acetyltransferase (EC 2.3.1.31). Genes: metX (NCTC12475_01528, A0A381DLF1)
  L-homoserine + acetyl-CoA = O-acetyl-L-homoserine + CoA [RHEA:13701]
